L-proline biosynthesis in Raineyella antarctica

Class: Amino-acid biosynthesis. Proteins placed by automatic annotation (unreviewed entries).

Sub-pathway: L-glutamate 5-semialdehyde from L-glutamate
Step 1 of 2: glutamate 5-kinase (EC 2.7.2.11). Genes: proB (GA0111570_101483, A0A1G6GE03)
  L-glutamate + ATP = L-glutamyl 5-phosphate + ADP [RHEA:14877]
Step 2 of 2: glutamate-5-semialdehyde dehydrogenase (EC 1.2.1.41). Genes: proA (GA0111570_101485, A0A1G6GE70)
  L-glutamate 5-semialdehyde + phosphate + NADP(+) = L-glutamyl 5-phosphate + NADPH + H(+) [RHEA:19541]

Sub-pathway: L-proline from L-glutamate 5-semialdehyde
Step 1 of 1: pyrroline-5-carboxylate reductase (EC 1.5.1.2). Genes: proC (GA0111570_10218, A0A1G6GDZ0)
  L-proline + NAD(+) = (S)-1-pyrroline-5-carboxylate + NADH + 2 H(+) [RHEA:14105]
  L-proline + NADP(+) = (S)-1-pyrroline-5-carboxylate + NADPH + 2 H(+) [RHEA:14109]

Not placed at a step:
Other members. Genes: GA0111570_101264 (A0A1G6GDE2)
